L-arginine degradation via AST pathway in Pseudidiomarina aquimaris

Class: Amino-acid degradation. Proteins placed by automatic annotation (unreviewed entries).

Sub-pathway: L-glutamate and succinate from L-arginine
Step 2 of 5: N-succinylarginine dihydrolase (EC 3.5.3.23). Genes: astB (CWE21_07680, A0A432XGH7)
  N(2)-succinyl-L-arginine + 2 H2O + 2 H(+) = N(2)-succinyl-L-ornithine + 2 NH4(+) + CO2 [RHEA:19533]
Step 4 of 5: succinylglutamate-semialdehyde dehydrogenase (EC 1.2.1.71). Genes: astD (CWE21_06185, A0A432XHH4)
  N-succinyl-L-glutamate 5-semialdehyde + NAD(+) + H2O = N-succinyl-L-glutamate + NADH + 2 H(+) [RHEA:10812]
Step 5 of 5: succinylglutamate desuccinylase (EC 3.5.1.96). Genes: astE (CWE21_05315, A0A432XJJ2)
  N-succinyl-L-glutamate + H2O = L-glutamate + succinate [RHEA:15169]
